Organism: Spirodela polyrhiza
Source: MapMan bin assignment (PLAZA 5.0)

Genes assigned to this bin (1):
- Spipo29G0016900

MapMan bin: Protein homeostasis > protein quality control > ER Quality Control (ERQC) machinery > BiP chaperone system > co-chaperone (ERdj3a)
Identifier: 19.1.1.2.2
Parent bin: Protein homeostasis > protein quality control > ER Quality Control (ERQC) machinery > BiP chaperone system
